16S rRNA modification in Clostridium innocuum ATCC 14501

Genome GCF_012317185.1 (Erysipelotrichia); 11 of 16 orthologous groups present.

- RsmA, 16S rRNA A1518 and A1519 N6-dimethyltransferase RsmA/KsgA/DIM1 (COG0030; EC 2.1.1.182): G4D54_RS00630 (WP_002606799.1, 291 aa)
  adenosine(1518)/adenosine(1519) in 16S rRNA + 4 S-adenosyl-L-methionine = N(6)-dimethyladenosine(1518)/N(6)-dimethyladenosine(1519) in 16S rRNA + 4 S-adenosyl-L-homocysteine + 4 H(+)
- RsmB, 16S rRNA C967 or C1407 C5-methylase, RsmB/RsmF family (COG0144; EC 2.1.1.176): G4D54_RS07995 (WP_002608428.1, 415 aa), G4D54_RS16005 (WP_002609628.1, 442 aa)
  cytidine(967) in 16S rRNA + S-adenosyl-L-methionine = 5-methylcytidine(967) in 16S rRNA + S-adenosyl-L-homocysteine + H(+)
- RsmC, 16S rRNA G1207 or 23S rRNA G1835 methylase RsmC/RlmG (COG2813; EC 2.1.1.172;EC 2.1.1.174): G4D54_RS03615 (WP_002607388.1, 203 aa)
  guanosine(1207) in 16S rRNA + S-adenosyl-L-methionine = N(2)-methylguanosine(1207) in 16S rRNA + S-adenosyl-L-homocysteine + H(+); guanosine(1835) in 23S rRNA + S-adenosyl-L-methionine = N(2)-methylguanosine(1835) in 23S rRNA + S-adenosyl-L-homocysteine + H(+)
- RsmD, 16S rRNA G966 N2-methylase RsmD (COG0742; EC 2.1.1.171): G4D54_RS09225 (WP_002608819.1, 186 aa)
  guanosine(966) in 16S rRNA + S-adenosyl-L-methionine = N(2)-methylguanosine(966) in 16S rRNA + S-adenosyl-L-homocysteine + H(+)
- RsmE, 16S rRNA U1498 N3-methylase RsmE (COG1385; EC 2.1.1.193): G4D54_RS10875 (WP_081616011.1, 252 aa)
  uridine(1498) in 16S rRNA + S-adenosyl-L-methionine = N(3)-methyluridine(1498) in 16S rRNA + S-adenosyl-L-homocysteine + H(+)
- RsmG, 16S rRNA G527 N7-methylase RsmG (COG0357; EC 2.1.1.170): G4D54_RS00805 (WP_002606834.1, 236 aa)
  guanosine(527) in 16S rRNA + S-adenosyl-L-methionine = N(7)-methylguanosine(527) in 16S rRNA + S-adenosyl-L-homocysteine
- RmsH, 16S rRNA C1402 N4-methylase RsmH (COG0275; EC 2.1.1.199): G4D54_RS14630 (WP_002610004.1, 311 aa)
  cytidine(1402) in 16S rRNA + S-adenosyl-L-methionine = N(4)-methylcytidine(1402) in 16S rRNA + S-adenosyl-L-homocysteine + H(+)
- RsmI, 16S rRNA C1402 (ribose-2'-O) methylase RsmI (COG0313; EC 2.1.1.198): G4D54_RS00155 (WP_002606707.1, 285 aa)
  cytidine(1402) in 16S rRNA + S-adenosyl-L-methionine = 2'-O-methylcytidine(1402) in 16S rRNA + S-adenosyl-L-homocysteine + H(+)
- RimM, 16S rRNA maturation factor RimM (COG0806): G4D54_RS09705 (WP_002608915.1, 167 aa)
- RsuA, 16S rRNA U516 or 23S rRNA U2605 pseudouridylate synthase RsuA (COG1187; EC 5.4.99.19): G4D54_RS10000 (WP_002608973.1, 233 aa), G4D54_RS10880 (WP_002609171.1, 245 aa)
  uridine(516) in 16S rRNA = pseudouridine(516) in 16S rRNA
- YbeY, 16S rRNA maturation RNase YbeY (COG0319): G4D54_RS10600 (WP_002609092.1, 155 aa)
Not found in this genome: IMP4 (COG2136), Nop10 (COG2260), Tsr3 (COG2042), GAR1 (COG3277), RlmE (COG0293)
